Pathway: One carbon pool by folate - Citrus sinensis (Valencia orange)
KEGG pathway cit00670
Organism: Citrus sinensis (Valencia orange) (Eukaryotes > Plants > Eudicots > Rue family)
Derived from the reference map by orthology, which does not show that the pathway is active here.
Class: Metabolism > Metabolism of cofactors and vitamins

C1-unit interconversion, prokaryotes (module M00140, complete in this genome)
(1) Tetrahydrofolate <=> 5,10-Methylenetetrahydrofolate. 5,10-Methylenetetrahydrofolate + Glycine + H2O <=> Tetrahydrofolate + L-Serine (R00945, EC 2.1.2.1). Catalysed by glycine hydroxymethyltransferase: 102610283, 102617050, 102622701, 102629156, 102630127.
(2) 5,10-Methylenetetrahydrofolate <=> 5,10-Methenyltetrahydrofolate. 5,10-Methylenetetrahydrofolate + NADP+ <=> 5,10-Methenyltetrahydrofolate + NADPH (R01220, EC 1.5.1.5). Catalysed by methylenetetrahydrofolate dehydrogenase (NADP+) / methenyltetrahydrofolate cyclohydrolase: 102612232, 102615816, 102625176, 127901245.
(3) 5,10-Methenyltetrahydrofolate <=> 10-Formyltetrahydrofolate. 5,10-Methenyltetrahydrofolate + H2O <=> 10-Formyltetrahydrofolate + H+ (R01655, EC 3.5.4.9). Catalysed by methylenetetrahydrofolate dehydrogenase (NADP+) / methenyltetrahydrofolate cyclohydrolase: 102612232, 102615816, 102625176, 127901245.
(4) 10-Formyltetrahydrofolate <=> Tetrahydrofolate. Tetrahydrofolate + Formate + ATP <=> ADP + Orthophosphate + 10-Formyltetrahydrofolate (R00943, EC 6.3.4.3). Catalysed by formate--tetrahydrofolate ligase: 102616080.

Betaine biosynthesis, choline => betaine (module M00555, complete in this genome)
(1) Choline => Betaine aldehyde. Choline + Oxygen + 2 Reduced ferredoxin + 2 H+ <=> Betaine aldehyde + 2 H2O + 2 Oxidized ferredoxin (R07409, EC 1.14.15.7). Catalysed by choline monooxygenase: 102612047.
(2) Betaine aldehyde => Betaine. Betaine aldehyde + NAD+ + H2O <=> Betaine + NADH + 2 H+ (R02565, EC 1.2.1.8). Catalysed by betaine-aldehyde dehydrogenase: 102615494; aldehyde dehydrogenase family 7 member A1: 102620491. Alternatively: Betaine aldehyde + NADP+ + H2O <=> Betaine + NADPH + 2 H+ (R02566, EC 1.2.1.8). Catalysed by betaine-aldehyde dehydrogenase: 102615494; aldehyde dehydrogenase family 7 member A1: 102620491.

Methionine degradation (module M00035, partly present)
(1) L-Methionine => S-Adenosyl-L-methionine. Orthophosphate + Diphosphate + S-Adenosyl-L-methionine <=> ATP + L-Methionine + H2O (R00177, EC 2.5.1.6). Catalysed by S-adenosylmethionine synthetase: 102607487, 102609114, 102618655, 102622739.
(2) S-Adenosyl-L-methionine => S-Adenosyl-L-homocysteine. S-Adenosyl-L-methionine + DNA cytosine <=> S-Adenosyl-L-homocysteine + 5-Methylcytosine in DNA (R04858, EC 2.1.1.37). Catalysed by DNA (cytosine-5)-methyltransferase 1: 102609368, 102616428, 102617543, 102618592; DNA (cytosine-5)-methyltransferase 3: 102607628.
(3) S-Adenosyl-L-homocysteine => L-Homocysteine. S-Adenosyl-L-homocysteine + H2O <=> Adenosine + L-Homocysteine (R00192, EC 3.13.2.1). Catalysed by adenosylhomocysteinase: 102617645.
(4) L-Serine + L-Homocysteine => L-Cystathionine. Reaction R01290. No gene is listed for this step.

Further reactions
- Tetrahydrofolate <=> 5,10-Methylenetetrahydrofolate. [Protein]-S8-aminomethyldihydrolipoyllysine + Tetrahydrofolate <=> Dihydrolipoylprotein + 5,10-Methylenetetrahydrofolate + Ammonia (R04125, EC 2.1.2.10). Catalysed by glycine cleavage system T protein (aminomethyltransferase): 102624724.
- 5,10-Methylenetetrahydrofolate <=> Dihydrofolate. dUMP + 5,10-Methylenetetrahydrofolate <=> Dihydrofolate + dTMP (R02101, EC 2.1.1.45). Catalysed by dihydrofolate reductase / thymidylate synthase: 102610005.
- Dihydrofolate <=> Tetrahydrofolate. Tetrahydrofolate + NAD+ <=> Dihydrofolate + NADH + H+ (R00936, EC 1.5.1.3). Catalysed by dihydrofolate reductase / thymidylate synthase: 102610005.
- Dihydrofolate <=> Tetrahydrofolate. Tetrahydrofolate + NADP+ <=> Dihydrofolate + NADPH + H+ (R00939, EC 1.5.1.3). Catalysed by dihydrofolate reductase / thymidylate synthase: 102610005.
- 5,10-Methylenetetrahydrofolate => 5-Methyltetrahydrofolate. 5-Methyltetrahydrofolate + NAD+ <=> 5,10-Methylenetetrahydrofolate + NADH + H+ (R07168, EC 1.5.1.54). Catalysed by methylenetetrahydrofolate reductase (NADH): 102631468.
- 5,10-Methenyltetrahydrofolate => Folinic acid. Folinic acid <=> 5,10-Methenyltetrahydrofolate + H2O (R02300, EC 2.1.2.10). Catalysed by glycine cleavage system T protein (aminomethyltransferase): 102624724.
- Folinic acid => 5,10-Methenyltetrahydrofolate. ATP + Folinic acid + H+ <=> ADP + Orthophosphate + 5,10-Methenyltetrahydrofolate (R02301, EC 6.3.3.2). Catalysed by 5-formyltetrahydrofolate cyclo-ligase: 102621092, 102622960, 102628227.
- 5,10-Methenyltetrahydrofolate => Tetrahydrofolate. 5'-Phosphoribosylglycinamide + 5,10-Methenyltetrahydrofolate + H2O <=> 5'-Phosphoribosyl-N-formylglycinamide + Tetrahydrofolate (R04326, EC 2.1.2.2). Catalysed by phosphoribosylglycinamide formyltransferase: 102631099.
- 10-Formyltetrahydrofolate => Tetrahydrofolate. 10-Formyltetrahydrofolate + H2O <=> Formate + Tetrahydrofolate (R00944, EC 3.5.1.10). Catalysed by formyltetrahydrofolate deformylase: 102625349.
- 10-Formyltetrahydrofolate <=> Tetrahydrofolate. 10-Formyltetrahydrofolate + 5'-Phosphoribosylglycinamide <=> Tetrahydrofolate + 5'-Phosphoribosyl-N-formylglycinamide (R04325, EC 2.1.2.2). Catalysed by phosphoribosylglycinamide formyltransferase: 102631099.
- 10-Formyltetrahydrofolate <=> Tetrahydrofolate. 10-Formyltetrahydrofolate + 1-(5'-Phosphoribosyl)-5-amino-4-imidazolecarboxamide <=> Tetrahydrofolate + 1-(5'-Phosphoribosyl)-5-formamido-4-imidazolecarboxamide (R04560, EC 2.1.2.3). Catalysed by phosphoribosylaminoimidazolecarboxamide formyltransferase / IMP cyclohydrolase: 102621065.
- L-Homocysteine => L-Methionine. S-Methyl-L-methionine + L-Homocysteine <=> 2 L-Methionine (R11063, EC 2.1.1.10). Catalysed by homocysteine S-methyltransferase: 102614076, 102618286, 102628438.
- Folate => Tetrahydrofolate. Tetrahydrofolate + 2 NAD+ <=> Folate + 2 NADH + 2 H+ (R00937, EC 1.5.1.3). Catalysed by dihydrofolate reductase / thymidylate synthase: 102610005.
- Folate => Tetrahydrofolate. Tetrahydrofolate + 2 NADP+ <=> Folate + 2 NADPH + 2 H+ (R00940, EC 1.5.1.3). Catalysed by dihydrofolate reductase / thymidylate synthase: 102610005.
- Folate <=> Dihydrofolate. Dihydrofolate + NAD+ <=> Folate + NADH + H+ (R02235, EC 1.5.1.3). Catalysed by dihydrofolate reductase / thymidylate synthase: 102610005.
- Folate <=> Dihydrofolate. Dihydrofolate + NADP+ <=> Folate + NADPH + H+ (R02236, EC 1.5.1.3). Catalysed by dihydrofolate reductase / thymidylate synthase: 102610005.

Other genes on the map
- 102627653: glycine dehydrogenase (decarboxylating), mitochondrial [K00281; EC 1.4.4.2]
- 102624649: dihydrolipoyl dehydrogenase 2, chloroplastic-like [K00382; EC 1.8.1.4]
- 102627107: dihydrolipoyl dehydrogenase 1, mitochondrial [K00382; EC 1.8.1.4]
- 102611254: glycine cleavage system H protein 2, mitochondrial [K02437]
- 102614363: glycine cleavage system H protein, mitochondrial [K02437]

Modules complete in this genome
- Tetrahydrofolate biosynthesis, GTP => THF (M00126)
- C1-unit interconversion, prokaryotes (M00140)
- Betaine biosynthesis, choline => betaine (M00555)
- Glycine cleavage system (M00621)
